Pathway: Valine, leucine and isoleucine biosynthesis - Sagittula stellata
KEGG pathway sstl00290
Organism: Sagittula stellata (Prokaryotes > Bacteria > Alphaproteobacteria > Sagittula)
The steps and any description are KEGG's general ones. This genome's genes are matched to them by orthology.
Only part of this genome's gene assignments is listed here.
Class: Metabolism > Amino acid metabolism

Valine/isoleucine biosynthesis, pyruvate => valine / 2-oxobutanoate => isoleucine (module M00019, complete in this genome):
(1) Pyruvate => (S)-2-Acetolactate. (S)-2-Acetolactate + CO2 <=> 2 Pyruvate (R00226, EC 2.2.1.6). Catalysed by acetolactate synthase I/III small subunit: ilvN (ABFK29_11510).
(2) (S)-2-Acetolactate <=> 3-Hydroxy-3-methyl-2-oxobutanoic acid (R05071, EC 1.1.1.86). Catalysed by ketol-acid reductoisomerase: ilvC (ABFK29_14745).
(3) 3-Hydroxy-3-methyl-2-oxobutanoic acid <=> (R)-2,3-Dihydroxy-3-methylbutanoate. (R)-2,3-Dihydroxy-3-methylbutanoate + NADP+ <=> 3-Hydroxy-3-methyl-2-oxobutanoic acid + NADPH + H+ (R04440, EC 1.1.1.86). Catalysed by ketol-acid reductoisomerase: ilvC.
* Alternative to steps 2-3: (S)-2-Acetolactate => (R)-2,3-Dihydroxy-3-methylbutanoate. (R)-2,3-Dihydroxy-3-methylbutanoate + NADP+ <=> (S)-2-Acetolactate + NADPH + H+ (R04439, EC 1.1.1.86). Catalysed by ketol-acid reductoisomerase: ilvC.
(4) (R)-2,3-Dihydroxy-3-methylbutanoate => 3-Methyl-2-oxobutanoic acid. (R)-2,3-Dihydroxy-3-methylbutanoate <=> 3-Methyl-2-oxobutanoic acid + H2O (R04441, EC 4.2.1.9). Catalysed by dihydroxy-acid dehydratase: ilvD (ABFK29_00640), ilvD (ABFK29_24070).
(5) 3-Methyl-2-oxobutanoic acid => L-Valine. L-Valine + 2-Oxoglutarate <=> 3-Methyl-2-oxobutanoic acid + L-Glutamate (R01214, EC 2.6.1.42). Catalysed by branched-chain amino acid aminotransferase: ABFK29_17510.
(6) New starting compound: 2-Oxobutanoate => (S)-2-Aceto-2-hydroxybutanoate. Pyruvate + 2-Oxobutanoate <=> (S)-2-Aceto-2-hydroxybutanoate + CO2 (R08648, EC 2.2.1.6). Catalysed by acetolactate synthase I/III small subunit: ilvN.
(7) (S)-2-Aceto-2-hydroxybutanoate <=> (R)-3-Hydroxy-3-methyl-2-oxopentanoate (R05069, EC 1.1.1.86). Catalysed by ketol-acid reductoisomerase: ilvC.
(8) (R)-3-Hydroxy-3-methyl-2-oxopentanoate <=> (R)-2,3-Dihydroxy-3-methylpentanoate. (R)-2,3-Dihydroxy-3-methylpentanoate + NADP+ <=> (R)-3-Hydroxy-3-methyl-2-oxopentanoate + NADPH + H+ (R05068, EC 1.1.1.86). Catalysed by ketol-acid reductoisomerase: ilvC.
(9) (R)-2,3-Dihydroxy-3-methylpentanoate => (S)-3-Methyl-2-oxopentanoic acid. (R)-2,3-Dihydroxy-3-methylpentanoate <=> (S)-3-Methyl-2-oxopentanoic acid + H2O (R05070, EC 4.2.1.9). Catalysed by dihydroxy-acid dehydratase: ilvD.
(10) (S)-3-Methyl-2-oxopentanoic acid => L-Isoleucine. L-Isoleucine + 2-Oxoglutarate <=> (S)-3-Methyl-2-oxopentanoic acid + L-Glutamate (R02199, EC 2.6.1.42). Catalysed by branched-chain amino acid aminotransferase: ABFK29_17510.

Leucine biosynthesis, 2-oxoisovalerate => 2-oxoisocaproate (module M00432, complete in this genome):
(1) 3-Methyl-2-oxobutanoic acid + Acetyl-CoA => alpha-Isopropylmalate. Reaction R01213.
(2) alpha-Isopropylmalate <=> (2R,3S)-3-Isopropylmalate. alpha-Isopropylmalate <=> 2-Isopropylmaleate + H2O (R03968, EC 4.2.1.33). Catalysed by 3-isopropylmalate/(R)-2-methylmalate dehydratase large subunit: leuC (ABFK29_01010); 3-isopropylmalate/(R)-2-methylmalate dehydratase small subunit: leuD (ABFK29_01005). Then: (2R,3S)-3-Isopropylmalate <=> 2-Isopropylmaleate + H2O (R04001, EC 4.2.1.33). Catalysed by 3-isopropylmalate/(R)-2-methylmalate dehydratase large subunit: leuC; 3-isopropylmalate/(R)-2-methylmalate dehydratase small subunit: leuD.
(3) (2R,3S)-3-Isopropylmalate => 4-Methyl-2-oxopentanoate. (2R,3S)-3-Isopropylmalate + NAD+ <=> (2S)-2-Isopropyl-3-oxosuccinate + NADH + H+ (R04426, EC 1.1.1.85). Catalysed by 3-isopropylmalate dehydrogenase: leuB (ABFK29_00975). Then: 4-Methyl-2-oxopentanoate + CO2 <=> (2S)-2-Isopropyl-3-oxosuccinate (R01652). Non-enzymatic.

Isoleucine biosynthesis, pyruvate => 2-oxobutanoate (module M00535, partly present):
(1) Pyruvate => (R)-2-Methylmalate. Reaction R07399.
(2) (R)-2-Methylmalate => 2-Methylmaleate. (R)-2-Methylmalate <=> 2-Methylmaleate + H2O (R03896, EC 4.2.1.35). Catalysed by 3-isopropylmalate/(R)-2-methylmalate dehydratase large subunit: leuC; 3-isopropylmalate/(R)-2-methylmalate dehydratase small subunit: leuD.
(3) 2-Methylmaleate => D-erythro-3-Methylmalate. 2-Methylmaleate + H2O <=> D-erythro-3-Methylmalate (R03898, EC 4.2.1.35). Catalysed by 3-isopropylmalate/(R)-2-methylmalate dehydratase large subunit: leuC; 3-isopropylmalate/(R)-2-methylmalate dehydratase small subunit: leuD.
(4) D-erythro-3-Methylmalate => 2-Oxobutanoate. 2-Oxobutanoate + CO2 + NADH + H+ <=> D-erythro-3-Methylmalate + NAD+ (R00994, EC 1.1.1.85). Catalysed by 3-isopropylmalate dehydrogenase: leuB.

Further reactions:
* L-Threonine => 2-Oxobutanoate. L-Threonine <=> 2-Oxobutanoate + Ammonia (R00996, EC 4.3.1.19). Catalysed by threonine dehydratase: ABFK29_00305.
* L-Leucine <=> 4-Methyl-2-oxopentanoate. L-Leucine + 2-Oxoglutarate <=> 4-Methyl-2-oxopentanoate + L-Glutamate (R01090, EC 2.6.1.42). Catalysed by branched-chain amino acid aminotransferase: ABFK29_17510.

Modules complete in this genome:
* Valine/isoleucine biosynthesis, pyruvate => valine / 2-oxobutanoate => isoleucine (M00019)
* Isoleucine biosynthesis, threonine => 2-oxobutanoate => isoleucine (M00570)
* Leucine biosynthesis, 2-oxoisovalerate => 2-oxoisocaproate (M00432)
